One subsystem of Tomato (AsaLap/PlantGEMs), a genome-scale metabolic model of Solanum lycopersicum: 7 reactions and 5 genes.

1. 3-hydroxyacyl-CoA dehydrogenase, EC 1.1.1.211
   (S)-3-Hydroxyhexadecanoyl-CoA + NAD+_x ⇌ 3-Oxopalmitoyl-CoA + NADH_x  (compartment x)
   Genes: Solyc12g099440.3.1 or Solyc01g066620.4.1 or Solyc07g019670.4.1 or Solyc12g007170.3.1 or Solyc08g068390.3.1 or Solyc07g019670.4.1 or Solyc12g007170.3.1 or Solyc08g068390.3.1 or Solyc12g099440.3.1 or Solyc01g066620.4.1

2. 3-hydroxyacyl-CoA dehydrogenase, EC 1.1.1.211
   (S)-3-Hydroxytetradecanoyl-CoA + NAD+_x ⇌ 3-Oxotetradecanoyl-CoA + NADH_x  (compartment x)
   Genes: Solyc12g099440.3.1 or Solyc01g066620.4.1 or Solyc07g019670.4.1 or Solyc12g007170.3.1 or Solyc08g068390.3.1 or Solyc07g019670.4.1 or Solyc12g007170.3.1 or Solyc08g068390.3.1 or Solyc12g099440.3.1 or Solyc01g066620.4.1

3. 3-hydroxyacyl-CoA dehydrogenase, EC 1.1.1.211
   (S)-3-Hydroxydodecanoyl-CoA + NAD+_x ⇌ 3-Oxododecanoyl-CoA + NADH_x  (compartment x)
   Genes: Solyc12g099440.3.1 or Solyc01g066620.4.1 or Solyc07g019670.4.1 or Solyc12g007170.3.1 or Solyc08g068390.3.1 or Solyc07g019670.4.1 or Solyc12g007170.3.1 or Solyc08g068390.3.1 or Solyc12g099440.3.1 or Solyc01g066620.4.1

4. 3-hydroxyacyl-CoA dehydrogenase, EC 1.1.1.211
   (S)-Hydroxydecanoyl-CoA + NAD+_x ⇌ 3-Oxodecanoyl-CoA + NADH_x  (compartment x)
   Genes: Solyc12g099440.3.1 or Solyc01g066620.4.1 or Solyc07g019670.4.1 or Solyc12g007170.3.1 or Solyc08g068390.3.1 or Solyc07g019670.4.1 or Solyc12g007170.3.1 or Solyc08g068390.3.1 or Solyc12g099440.3.1 or Solyc01g066620.4.1

5. 3-hydroxyacyl-CoA dehydrogenase, EC 1.1.1.211
   (S)-Hydroxyoctanoyl-CoA + NAD+_x ⇌ 3-Oxooctanoyl-CoA + NADH_x  (compartment x)
   Genes: Solyc12g099440.3.1 or Solyc01g066620.4.1 or Solyc07g019670.4.1 or Solyc12g007170.3.1 or Solyc08g068390.3.1 or Solyc07g019670.4.1 or Solyc12g007170.3.1 or Solyc08g068390.3.1 or Solyc12g099440.3.1 or Solyc01g066620.4.1

6. 3-hydroxyacyl-CoA dehydrogenase, EC 1.1.1.211
   (S)-Hydroxyhexanoyl-CoA + NAD+_x ⇌ 3-Oxohexanoyl-CoA + NADH_x  (compartment x)
   Genes: Solyc12g099440.3.1 or Solyc01g066620.4.1 or Solyc07g019670.4.1 or Solyc12g007170.3.1 or Solyc08g068390.3.1 or Solyc07g019670.4.1 or Solyc12g007170.3.1 or Solyc08g068390.3.1 or Solyc12g099440.3.1 or Solyc01g066620.4.1

7. 3-hydroxyacyl-CoA dehydrogenase, EC 1.1.1.35
   (S)-3-Hydroxybutanoyl-CoA + NAD+_x ⇌ Acetoacetyl-CoA + NADH_x  (compartment x)
   Genes: Solyc12g099440.3.1 or Solyc01g066620.4.1 or Solyc07g019670.4.1 or Solyc12g007170.3.1 or Solyc08g068390.3.1 or Solyc07g019670.4.1 or Solyc12g007170.3.1 or Solyc08g068390.3.1 or Solyc12g099440.3.1 or Solyc01g066620.4.1

Subsystem: Beta oxidation